Organism: Candidatus Desulfofervidus auxilii. Proteins placed by automatic annotation (unreviewed entries).

Other members. Genes: lspA (HS1_000689, A0A7U4TH54)

Pathway: lipoprotein biosynthesis (signal peptide cleavage) (protein modification) in Candidatus Desulfofervidus auxilii.
